Organism: Caulobacter radicis. Proteins placed by automatic annotation (unreviewed entries).

Sub-pathway: N(2)-acetyl-L-ornithine from L-glutamate
Step 1 of 4: amino-acid N-acetyltransferase (EC 2.3.1.1); glutamate N-acetyltransferase (EC 2.3.1.35). Genes: argJ (DDF65_22740, A0A2T9IY59)
  L-glutamate + acetyl-CoA = N-acetyl-L-glutamate + CoA + H(+) [RHEA:24292]
  N(2)-acetyl-L-ornithine + L-glutamate = N-acetyl-L-glutamate + L-ornithine [RHEA:15349]
Step 2 of 4: acetylglutamate kinase (EC 2.7.2.8). Genes: argB (DDF65_21760, A0A2T9K6J3)
  N-acetyl-L-glutamate + ATP = N-acetyl-L-glutamyl 5-phosphate + ADP [RHEA:14629]
Step 3 of 4: N-acetyl-gamma-glutamyl-phosphate reductase (EC 1.2.1.38). Genes: argC (DDF65_02010, A0A2T9JX74)
  N-acetyl-L-glutamate 5-semialdehyde + phosphate + NADP(+) = N-acetyl-L-glutamyl 5-phosphate + NADPH + H(+) [RHEA:21588]
Step 4 of 4: acetylornithine transaminase (EC 2.6.1.11). Genes: argD (DDF65_22085, A0A2T9IZA3)
  N(2)-acetyl-L-ornithine + 2-oxoglutarate = N-acetyl-L-glutamate 5-semialdehyde + L-glutamate [RHEA:18049]

Sub-pathway: carbamoyl phosphate from bicarbonate
Step 1 of 1: carbamoyl-phosphate synthase (glutamine-hydrolyzing) (EC 6.3.5.5). Genes: carA (DDF65_13680, A0A2T9JDH9)
  hydrogencarbonate + L-glutamine + 2 ATP + H2O = carbamoyl phosphate + L-glutamate + 2 ADP + phosphate + 2 H(+) [RHEA:18633]
  L-glutamine + H2O = L-glutamate + NH4(+) [RHEA:15889]
Step 1 of 1: carbamoyl-phosphate synthase (glutamine-hydrolyzing) (EC 6.3.5.5); carbamoyl-phosphate synthase (ammonia) (EC 6.3.4.16). Genes: carB (DDF65_08825, A0A2T9JKW9)
  hydrogencarbonate + L-glutamine + 2 ATP + H2O = carbamoyl phosphate + L-glutamate + 2 ADP + phosphate + 2 H(+) [RHEA:18633]
  hydrogencarbonate + NH4(+) + 2 ATP = carbamoyl phosphate + 2 ADP + phosphate + 2 H(+) [RHEA:18029]

Sub-pathway: L-arginine from L-ornithine and carbamoyl phosphate
Step 2 of 3: argininosuccinate synthase (EC 6.3.4.5). Genes: argG (DDF65_14440, A0A2T9JD37)
  L-citrulline + L-aspartate + ATP = 2-(N(omega)-L-arginino)succinate + AMP + diphosphate + H(+) [RHEA:10932]
Step 3 of 3: argininosuccinate lyase (EC 4.3.2.1). Genes: argH (DDF65_12945, A0A2T9JD42)
  2-(N(omega)-L-arginino)succinate = fumarate + L-arginine [RHEA:24020]

Pathway: L-arginine biosynthesis (amino-acid biosynthesis) in Caulobacter radicis.
